A KEGG organism pathway
Organism: Thermoanaerobacter kivui (Prokaryotes > Bacteria > Clostridia > Thermoanaerobacter)
Derived from the reference map by orthology, which does not show that the pathway is active here.

## Reaction sequence 1
1) CO2 => CO. CO + H2O + 2 Oxidized ferredoxin <=> CO2 + 2 Reduced ferredoxin + 2 H+ (R07157, EC 1.2.7.4). Catalysed by anaerobic carbon-monoxide dehydrogenase iron sulfur subunit: cooF (TKV_c20110); anaerobic carbon-monoxide dehydrogenase catalytic subunit: cooS (TKV_c08080), acsA (TKV_c20100).
2) From the substrate of step 1: CO2 => Formate. CO2 + Hydrogen <=> Formate (R12754, EC 1.17.98.5, 1.17.98.-). Catalysed by iron hydrogenase HydA2: hydA2 (TKV_c19960); FeS-containing electron transfer protein: hycB4 (TKV_c19970).
3) Formate + Tetrahydrofolate => 10-Formyltetrahydrofolate. Tetrahydrofolate + Formate + ATP <=> ADP + Orthophosphate + 10-Formyltetrahydrofolate (R00943, EC 6.3.4.3). Catalysed by formate--tetrahydrofolate ligase: fhs1 (TKV_c19930).
4) 10-Formyltetrahydrofolate => 5,10-Methenyltetrahydrofolate. 5,10-Methenyltetrahydrofolate + H2O <=> 10-Formyltetrahydrofolate + H+ (R01655, EC 3.5.4.9). Catalysed by methylenetetrahydrofolate dehydrogenase (NADP+) / methenyltetrahydrofolate cyclohydrolase: folD2 (TKV_c19900); methenyltetrahydrofolate cyclohydrolase: fchA2 (TKV_c20050), fchA1 (TKV_c19910).
5) 5,10-Methenyltetrahydrofolate => 5,10-Methylenetetrahydrofolate. 5,10-Methylenetetrahydrofolate + NADP+ <=> 5,10-Methenyltetrahydrofolate + NADPH (R01220, EC 1.5.1.5). Catalysed by methylenetetrahydrofolate dehydrogenase (NADP+) / methenyltetrahydrofolate cyclohydrolase: folD2.
6) 5,10-Methylenetetrahydrofolate => 5-Methyltetrahydrofolate. 5-Methyltetrahydrofolate + NAD+ <=> 5,10-Methylenetetrahydrofolate + NADH + H+ (R07168, EC 1.5.1.54). Catalysed by methylenetetrahydrofolate reductase (NADH): metF (TKV_c19880).
7) CO + 5-Methyltetrahydrofolate => Tetrahydrofolate + Acetyl-CoA. 5-Methyltetrahydrofolate + Co(I) corrinoid protein + H+ <=> Methyl-Co(III) corrinoid protein + Tetrahydrofolate (R02289, EC 2.1.1.258). Catalysed by 5-methyltetrahydrofolate corrinoid/iron sulfur protein methyltransferase: acsE (TKV_c19830). Then: Acetyl-CoA + Co(I) corrinoid protein + H+ <=> CO + Methyl-Co(III) corrinoid protein + CoA (R08433, EC 2.3.1.169). Catalysed by acetyl-CoA synthase: acsB (TKV_c19820). Alternatively: Tetrahydrofolate + Acetyl-CoA <=> 5-Methyltetrahydrofolate + CoA + CO (R10243, EC 2.1.1.258, 2.3.1.169). Catalysed by acetyl-CoA decarbonylase/synthase, CODH/ACS complex subunit delta: acsD (TKV_c19850); acetyl-CoA decarbonylase/synthase, CODH/ACS complex subunit gamma: acsC (TKV_c19840); acetyl-CoA synthase: acsB; 5-methyltetrahydrofolate corrinoid/iron sulfur protein methyltransferase: acsE.

## Reaction sequence 2
1) Acetyl-CoA <=> Acetyl phosphate. Acetyl-CoA + Orthophosphate <=> CoA + Acetyl phosphate (R00230, EC 2.3.1.8). Catalysed by phosphate acetyltransferase: pta (TKV_c13970).
2) Acetyl phosphate <=> Acetate. ATP + Acetate <=> ADP + Acetyl phosphate (R00315, EC 2.7.2.1). Catalysed by acetate kinase: ackA (TKV_c13960).

## Reaction sequence 3 (genes listed for only part of it)
1) Acetyl-CoA => Pyruvate. 2 Reduced ferredoxin + Acetyl-CoA + CO2 + 2 H+ <=> 2 Oxidized ferredoxin + Pyruvate + CoA (R01196, EC 1.2.7.1, 1.2.7.11). Catalysed by 2-oxoglutarate/2-oxoacid ferredoxin oxidoreductase subunit alpha: TKV_c19280; 2-oxoglutarate/2-oxoacid ferredoxin oxidoreductase subunit beta: TKV_c19270; pyruvate-ferredoxin/flavodoxin oxidoreductase: nifJ2 (TKV_c21450), nifJ1 (TKV_c04340). Alternatively: Pyruvate + CoA + Oxidized flavodoxin <=> Acetyl-CoA + CO2 + Reduced flavodoxin (R10866, EC 1.2.8.1). Catalysed by pyruvate-ferredoxin/flavodoxin oxidoreductase: nifJ2, nifJ1.
2) Pyruvate => Phosphoenolpyruvate. ATP + Pyruvate + H2O <=> AMP + Phosphoenolpyruvate + Orthophosphate (R00199, EC 2.7.9.2). Catalysed by pyruvate, water dikinase: ppsA (TKV_c10530). Alternatively: ATP + Pyruvate + Orthophosphate <=> AMP + Phosphoenolpyruvate + Diphosphate (R00206, EC 2.7.9.1). Catalysed by pyruvate, orthophosphate dikinase: ppdK (TKV_c10160).
3) Phosphoenolpyruvate => Oxaloacetate. Reaction R00345. No gene is listed for this step.
Alternative to steps 2-3: Pyruvate => Oxaloacetate. ATP + Pyruvate + HCO3- <=> ADP + Orthophosphate + Oxaloacetate (R00344, EC 6.4.1.1). Catalysed by pyruvate carboxylase: pyc (TKV_c00110).
4) Oxaloacetate => (S)-Malate. Reaction R00342. No gene is listed for this step.
5) (S)-Malate <=> Fumarate. (S)-Malate <=> Fumarate + H2O (R01082, EC 4.2.1.2). Catalysed by fumarate hydratase subunit alpha: TKV_c00770; fumarate hydratase subunit beta: fumA (TKV_c00780).
6) Fumarate <=> Succinate. Reaction R02164 or R00402. No gene is listed for this step.
7) Succinate => Succinyl-CoA. Reaction R00405. No gene is listed for this step.
8) Succinyl-CoA => 2-Oxoglutarate. 2 Reduced ferredoxin + Succinyl-CoA + CO2 + 2 H+ <=> 2 Oxidized ferredoxin + 2-Oxoglutarate + CoA (R01197, EC 1.2.7.11, 1.2.7.3). Catalysed by 2-oxoglutarate/2-oxoacid ferredoxin oxidoreductase subunit alpha: TKV_c19280; 2-oxoglutarate/2-oxoacid ferredoxin oxidoreductase subunit beta: TKV_c19270; 2-oxoglutarate ferredoxin oxidoreductase subunit delta: TKV_c19290; 2-oxoglutarate ferredoxin oxidoreductase subunit gamma: TKV_c19260.
9) 2-Oxoglutarate => Isocitrate. Isocitrate + NADP+ <=> 2-Oxoglutarate + CO2 + NADPH + H+ (R00267, EC 1.1.1.42). Catalysed by isocitrate dehydrogenase: icd (TKV_c03450).
10) Isocitrate => cis-Aconitate. Isocitrate <=> cis-Aconitate + H2O (R01900, EC 4.2.1.3). Catalysed by aconitate hydratase: leuC2 (TKV_c04540).
11) cis-Aconitate => Citrate. Citrate <=> cis-Aconitate + H2O (R01325, EC 4.2.1.3). Catalysed by aconitate hydratase: leuC2.
12) Citrate => (3S)-Citryl-CoA. Reaction R01322. No gene is listed for this step.
13) (3S)-Citryl-CoA => Oxaloacetate + Acetyl-CoA. Reaction R00354. No gene is listed for this step.

## Further reactions
(R)-Methylmalonyl-CoA <=> Succinyl-CoA (R00833, EC 5.4.99.2). Catalysed by methylmalonyl-CoA mutase, C-terminal domain: TKV_c21280.

This pathway is Carbon fixation pathways in prokaryotes - Thermoanaerobacter kivui.
KEGG pathway tki00720
Class: Metabolism > Energy metabolism

Carbon fixation is an important pathway for autotrophs living in various environments. Plants and cyanobacteria fix CO2 as organic compounds using solar energy mainly by the reductive pentose phosphate cycle (also called Calvin cycle, Calvin-Benson cycle, or Calvin-Benson-Bassham cycle). There are, at least, five additional carbon fixation pathways known to exist in autotrophic bacteria and archaea, which differ in reducing compounds, energy source, and oxygen sensitivity of enzymes. (i) The reductive citric acid cycle (Arnon-Buchanan cycle) is found in microaerophiles and anaerobes, such as green sulfur bacteria. In one complete turn of this cycle, four molecules of CO2 are fixed by the enzymes that are sensitive to oxygen, resulting in the production of one molecule of oxaloacetate, which is itself an intermediate of the cycle. (ii) The reductive acetyl-CoA pathway (Wood-Ljungdahl pathway) is found in strictly anaerobic bacteria and archaea (Proteobacteria, Planctomycetes, Spirochaetes, and Euryarchaeota), some of which are methane-forming. A bifunctional enzyme, carbon monoxide dehydrogenase/acetyl-CoA synthase, catalyzes the reactions from CO2 to CO and from CO2 to a methyl group, and then to generate acetyl-CoA. (iii) The 3-hydroxypropionate bicycle is found in some green non-sulphur bacteria of the family Chloroflexaceae. In one complete turn of this bicycle, three molecules of bicarbonate are converted into one molecule of pyruvate. In addition, this bicycle provides the secondary benefit of useful intermediates for biosynthesis: acetyl-CoA, glyoxylate, and succinyl-CoA. (iv) The hydroxypropionate-hydroxybutyrate cycle is found in aerobic Crenarchaeota, Acidianus, Metallosphaera, and Sulfolobales. Some of the intermediates and the carboxylation reactions are the same as in the 3-hydroxypropionate bicycle. One complete turn of this cycle generates two molecules of acetyl-CoA, one of which is reutilized in the the cycle and the other is removed for cell material biosynthesis. (v) The dicarboxylate-hydroxybutyrate cycle was named after its intermediates: succinate (a kind of dicarboxylate) and hydroxybutyrate. This cycle has been found only in Ignicoccus hospitals, a strictly anaerobic hyperthermophilic archaea. Recent genome study suggests that this cycle may exist in Desulfurococcales (to which Ignicoccus belongs) and Thermoproteales (a taxon close to the origin of archaea). The first half of the cycle, from acetyl-CoA to succinate-CoA, corresponds to the reductive citric acid cycle and the latter half of the cycle, from succinate-CoA to two molecules of acetyl-CoA, corresponds to the hydroxypropionate-hydroxybutyrate cycle.

## Modules complete in this genome
Reductive acetyl-CoA pathway (Wood-Ljungdahl pathway) (M00377)
Phosphate acetyltransferase-acetate kinase pathway, acetyl-CoA => acetate (M00579)
